Organism: Haliaeetus albicilla. Proteins placed by automatic annotation (unreviewed entries).

Member: alkylglycerone-phosphate synthase (EC 2.5.1.26). Genes: Agps_1 (HALALB_R08020, A0A7K7MYP7), Agps_2 (HALALB_R08026, A0A7K7MYS6), Agps_0 (HALALB_R08018, A0A7K7MYU4)
  a long chain fatty alcohol + a 1-acylglycerone 3-phosphate = a 1-O-alkylglycerone 3-phosphate + a long-chain fatty acid + H(+) [RHEA:36171]

Pathway: ether lipid biosynthesis (glycerolipid metabolism) in Haliaeetus albicilla.
